N(7)-methylguanine-tRNA biosynthesis in Xylaria multiplex

Class: tRNA modification. Proteins placed by automatic annotation (unreviewed entries).

Member: tRNA (guanine(46)-N(7))-methyltransferase (EC 2.1.1.33). Genes: TRM8 (GQX73_g2619, A0A7C8N8H3)
  guanosine(46) in tRNA + S-adenosyl-L-methionine = N(7)-methylguanosine(46) in tRNA + S-adenosyl-L-homocysteine [RHEA:42708]
Other members. Genes: GQX73_g2692 (A0A7C8IVB3)
